Organism: Niveispirillum cyanobacteriorum TH16, genome GCF_002868735.1 (Alphaproteobacteria); 21 of 21 orthologous groups of one pathway present.

- RpsA, Ribosomal protein S1 (COG0539): C0V82_RS14880 (WP_054169461.1, 564 aa)
- RpsB, Ribosomal protein S2 (COG0052): C0V82_RS06080 (WP_102111561.1, 257 aa)
- RpsC, Ribosomal protein S3 (COG0092): C0V82_RS15180 (WP_054168360.1, 225 aa)
- RpsD, Ribosomal protein S4 or related protein (COG0522): C0V82_RS16880 (WP_054169038.1, 204 aa)
- RpsE, Ribosomal protein S5 (COG0098): C0V82_RS15235 (WP_102113023.1, 206 aa)
- RpsF, Ribosomal protein S6 (COG0360): C0V82_RS02835 (WP_054169615.1, 155 aa)
- RpsG, Ribosomal protein S7 (COG0049): C0V82_RS15130 (WP_102113018.1, 156 aa)
- RpsH, Ribosomal protein S8 (COG0096): C0V82_RS15220 (WP_054168352.1, 132 aa)
- RpsI, Ribosomal protein S9 (COG0103): C0V82_RS17610 (WP_102113764.1, 161 aa)
- RpsJ, Ribosomal protein S10 (COG0051): C0V82_RS15145 (WP_029013602.1, 102 aa)
- RpsK, Ribosomal protein S11 (COG0100): C0V82_RS15310 (WP_054168333.1, 132 aa)
- RpsL, Ribosomal protein S12 (COG0048): C0V82_RS15125 (WP_054169737.1, 123 aa)
- RpsM, Ribosomal protein S13 (COG0099): C0V82_RS15315 (WP_102113033.1, 122 aa)
- RpsN, Ribosomal protein S14 (COG0199): C0V82_RS15215 (WP_094456272.1, 101 aa)
- RpsO, Ribosomal protein S15P/S13E (COG0184): C0V82_RS09985 (WP_102112206.1, 89 aa)
- RpsP, Ribosomal protein S16 (COG0228): C0V82_RS10425 (WP_054170517.1, 115 aa)
- RpsQ, Ribosomal protein S17 (COG0186): C0V82_RS15195 (WP_054168357.1, 85 aa)
- RpsR, Ribosomal protein S18 (COG0238): C0V82_RS02830 (WP_102111034.1, 93 aa)
- RpsS, Ribosomal protein S19 (COG0185): C0V82_RS15170 (WP_054168362.1, 92 aa)
- RpsT, Ribosomal protein S20 (COG0268): C0V82_RS10900 (WP_102112370.1, 87 aa)
- RpsU, Ribosomal protein S21 (COG0828): C0V82_RS15790 (WP_054168849.1, 67 aa)

Pathway or system: Ribosome 30S subunit.
